Organism: Lactuca sativa
Source: MapMan bin assignment (PLAZA 5.0)

Genes assigned to this bin (1):
- Lsat_1_v5_gn_5_191280

MapMan bin: Solute transport > carrier-mediated transport > CDF superfamily > CaCA family > magnesium cation:proton antiporter (MHX)
Identifier: 24.2.9.1.3
Parent bin: Solute transport > carrier-mediated transport > CDF superfamily > CaCA family
